One subsystem of 2025494.3 (emmamglass/ProbioticsAndWomensHealth), a genome-scale metabolic model of Anaerostipes hominis (ex Lee et al. 2021): 11 reactions and 23 genes.
The model file names no subsystems; reactions are grouped by the subsystem or pathway that their identifiers have in BiGG, VMH, KEGG or MetaCyc, so a group may be only a fragment of its pathway.
The model names genes by KEGG entries, such as acac:EYQ97_12865. These are probably homologs, not this organism's own genes.

- (R)-S-Lactoylglutathione <-> GSH + 2-Oxopropanal in the cytosol. (R)-S-Lactoylglutathione methylglyoxal-lyase (isomerizing) (EC 4.4.1.5), encoded by acac:EYQ97_12865 or efc:EFAU004_01644 or blon:BLIJ_0295 or acac:EYQ97_07040.
- H2O + (R)-S-Lactoylglutathione <-> D-Lactate + GSH + H+ in the cytosol. Glyoxalase Ii (EC 3.1.2.6), encoded by ppk:U875_07355 or lacy:A4V08_31415 or haxi:HAALTHF_35130n or acac:EYQ97_07890 or abai:IMCC26256_1128.
- NAD + D-Lactate <-> NADH + Pyruvate + H+ in the cytosol. D-Lactate Dehydrogenase (EC 1.1.1.28), encoded by ebm:SG0102_13240.
- CoA + Pyruvate <-> Acetyl-CoA + Formate in the cytosol. Pyruvate Formate Lyase (EC 2.3.1.54), encoded by acac:EYQ97_03345 or acac:EYQ97_01365 or acac:EYQ97_09190 or dvu:DVU2824.
- Acetyl-CoA + Propionate <-> Acetate + Propionyl-CoA in the cytosol. Acetyl-CoA:propanoate CoA-transferase (EC 2.8.3.1), encoded by acac:EYQ97_02080 or acac:EYQ97_11675.
- H2O + ATP + Pyruvate -> Phosphate + AMP + Phosphoenolpyruvate + 3 H+ in the cytosol. ATP:pyruvate, water phosphotransferase (EC 2.7.9.2), encoded by mro:MROS_2798 or bsu:BSU35190.
- NTP + Pyruvate <-> NDP + Phosphoenolpyruvate + H+ in the cytosol. NTP:pyruvate O2-phosphotransferase (EC 2.7.1.40), encoded by acac:EYQ97_06255.
- NAD + L-Malate <-> NADH + CO2 + Pyruvate in the cytosol. 'malic' enzyme (EC 1.1.1.38, 1.1.1.39), encoded by acac:EYQ97_14635.
- ATP + Phosphate + Pyruvate -> PPi + AMP + Phosphoenolpyruvate + 2 H+ in the cytosol. Ppdk (EC 2.7.9.1), encoded by acac:EYQ97_12330.
- L-Lactate <-> D-Lactate in the cytosol. Lactate Racemase (EC 5.1.2.1), encoded by acac:EYQ97_07915.
- H2O + Acetylphosphate -> Phosphate + Acetate + H+ in the cytosol. Acylphosphatase (EC 3.6.1.7), encoded by acac:EYQ97_06295.

Subsystem: Pyruvate metabolism